Menaquinone biosynthesis in Macrococcoides goetzii

Class: Quinol/quinone metabolism. Proteins placed by automatic annotation (unreviewed entries).

Sub-pathway: menaquinol from 1,4-dihydroxy-2-naphthoate
Step 1 of 2: 1,4-dihydroxy-2-naphthoate polyprenyltransferase (EC 2.5.1.74). Genes: menA (BFS35_011800, A0A2G5NVD4)
  an all-trans-polyprenyl diphosphate + 1,4-dihydroxy-2-naphthoate + H(+) = a 2-demethylmenaquinol + CO2 + diphosphate [RHEA:26478]
Step 2 of 2: demethylmenaquinone methyltransferase (EC 2.1.1.163). Genes: menG (BFS35_002235, A0A2G5NTR4)
  a 2-demethylmenaquinol + S-adenosyl-L-methionine = a menaquinol + S-adenosyl-L-homocysteine + H(+) [RHEA:42640]

Not placed at a step:
Member: o-succinylbenzoate--CoA ligase (EC 6.2.1.26). Genes: menE (BFS35_011770, A0A2G5NVD6)
  2-succinylbenzoate + ATP + CoA = 2-succinylbenzoyl-CoA + AMP + diphosphate [RHEA:17009]
Member: 2-succinyl-5-enolpyruvyl-6-hydroxy-3-cyclohexene-1-carboxylic-acid synthase (EC 2.2.1.9). Genes: menD (BFS35_011790, A0A364JL06)
  isochorismate + 2-oxoglutarate + H(+) = 5-enolpyruvoyl-6-hydroxy-2-succinyl-cyclohex-3-ene-1-carboxylate + CO2 [RHEA:25593]
Member: 2-succinyl-6-hydroxy-2,4-cyclohexadiene-1-carboxylate synthase (EC 4.2.99.20). Genes: menH (BFS35_011785, A0A2G5NVJ2)
  5-enolpyruvoyl-6-hydroxy-2-succinyl-cyclohex-3-ene-1-carboxylate = (1R,6R)-6-hydroxy-2-succinyl-cyclohexa-2,4-diene-1-carboxylate + pyruvate [RHEA:25597]
Member: 1,4-dihydroxy-2-naphthoyl-CoA synthase (EC 4.1.3.36). Genes: menB (BFS35_011780, A0A2G5NWU3)
  2-succinylbenzoyl-CoA + H(+) = 1,4-dihydroxy-2-naphthoyl-CoA + H2O [RHEA:26562]
